Pyruvate metabolism in Methanobacterium formicicum
Subsystem of KBase model GCF_000762265.1, a genome-scale metabolic model of Methanobacterium formicicum. It holds 5 reactions and 5 genes.
The model file names no subsystems; reactions are grouped by the subsystem or pathway that their identifiers have in BiGG, VMH, KEGG or MetaCyc, so a group may be only a fragment of its pathway.

reaction | equation | compartment | EC | gene rule | PMID
(S)-malate:NAD+ oxidoreductase (decarboxylating) | NAD + L-Malate => NADH + CO2 + Pyruvate | cytosol | 1.1.1.38, 1.1.1.39 | BRM9_RS11915 | -
ATP:pyruvate,water phosphotransferase | H2O + ATP + Pyruvate => Phosphate + AMP + Phosphoenolpyruvate + 3 H+ | cytosol | 2.7.9.2 | ppsA [BRM9_RS04535] and BRM9_RS07640 and BRM9_RS05285 | -
phosphate:oxaloacetate carboxy-lyase (adding phosphate;phosphoenolpyruvate-forming) | H2O + CO2 + Phosphoenolpyruvate => Phosphate + Oxaloacetate + H+ | cytosol | 4.1.1.31 | - | -
Acetyl-CoA:formate C-acetyltransferase | CoA + Pyruvate => Acetyl-CoA + Formate | cytosol | 2.3.1.54 | - | -
(R)-S-Lactoylglutathione hydrolase | H2O + (R)-S-Lactoylglutathione => GSH + H+ + D-Lactate | cytosol | 3.1.2.6 | BRM9_RS10950 | -